One subsystem of AGORA2 Bacillus licheniformis ERR2230161, a genome-scale metabolic model of Bacillus licheniformis ERR2230161, version 2.01: 11 reactions and 6 genes.

- dCMP + H2O + H+ <-> dUMP + Ammonium in the cytosol. DCMP Deaminase (EC 3.5.4.12), encoded by ERR2230161.contigs.RAST.CDS.3706. Rhea 22927; KEGG R01663; MetaNetX MNXR97185.
- dUMP + H2O -> Deoxyuridine + phosphate in the cytosol. 5-Nucleotidase (dUMP) (EC 3.1.3.5, 3.1.3.89), encoded by ERR2230161.contigs.RAST.CDS.399 or ERR2230161.contigs.RAST.CDS.1853. Rhea 29358; KEGG R02102; MetaNetX MNXR102028.
- dUTP + H2O -> dUMP + H+ + Diphosphate in the cytosol. DUTP Diphosphatase (EC 3.6.1.-, 3.6.1.23, 3.6.1.9), encoded by ERR2230161.contigs.RAST.CDS.4163. Rhea 10251; KEGG R02100; MetaNetX MNXR97822.
- H2O + UMP -> phosphate + Uridine in the cytosol. 5-Nucleotidase (UMP) (EC 3.1.3.5), encoded by ERR2230161.contigs.RAST.CDS.399 or ERR2230161.contigs.RAST.CDS.1853. Rhea 29362; KEGG R00963; MetaNetX MNXR102032.
- phosphate + Uridine <-> alpha-D-Ribose 1-phosphate + uracil in the cytosol. Pyrimidine-Nucleoside Phosphorylase (Uracil) (EC 2.4.2.2, 2.4.2.3), encoded by ERR2230161.contigs.RAST.CDS.1473. Rhea 24391; KEGG R01876; MetaNetX MNXR103377.
- cytosine + alpha-D-Ribose 1-phosphate <-> Cytidine + phosphate in the cytosol. pyrimidine nucleoside phosphorylase cytosine (EC 2.4.2.2), encoded by ERR2230161.contigs.RAST.CDS.1473. MetaNetX MNXR4547.
- Cytidine + H2O + H+ -> Ammonium + Uridine in the cytosol. Cytidine Deaminase (EC 3.5.4.5), encoded by ERR2230161.contigs.RAST.CDS.3673. Rhea 16072; KEGG R01878; MetaNetX MNXR97039.
- dCMP + H2O -> Deoxycytidine + phosphate in the cytosol. 5-Nucleotidase (dCMP) (EC 3.1.3.5, 3.1.3.89), encoded by ERR2230161.contigs.RAST.CDS.1853 or ERR2230161.contigs.RAST.CDS.399. Rhea 29366; KEGG R01664; MetaNetX MNXR102033.
- Deoxycytidine + H2O + H+ -> Deoxyuridine + Ammonium in the cytosol. Deoxycytidine Deaminase (EC 3.5.4.5), encoded by ERR2230161.contigs.RAST.CDS.3673. Rhea 13436; KEGG R02485; MetaNetX MNXR97207.
- CMP + H2O -> Cytidine + phosphate in the cytosol. 5-Nucleotidase (CMP) (EC 3.1.3.5, 3.1.3.91), encoded by ERR2230161.contigs.RAST.CDS.1853 or ERR2230161.contigs.RAST.CDS.399. Rhea 29370; KEGG R00511; MetaNetX MNXR102034.
- dTMP + H2O -> phosphate + Thymidine in the cytosol. 5-Nucleotidase (dTMP) (EC 3.1.3.35, 3.1.3.5, 3.1.3.89), encoded by ERR2230161.contigs.RAST.CDS.399 or ERR2230161.contigs.RAST.CDS.1853. Rhea 11083; KEGG R01569; MetaNetX MNXR102035.

Genes: ERR2230161.contigs.RAST.CDS.3673, ERR2230161.contigs.RAST.CDS.3706, ERR2230161.contigs.RAST.CDS.4163, ERR2230161.contigs.RAST.CDS.399, ERR2230161.contigs.RAST.CDS.1853, ERR2230161.contigs.RAST.CDS.1473

Subsystem: Pyrimidine catabolism